Organism: Oryza glaberrima
Source: PlantRegMap

Genes with the motif in their promoter (417):
EPlOGLG00000000101, EPlOGLG00000000166, EPlOGLG00000000167, EPlOGLG00000000729, EPlOGLG00000001156, EPlOGLG00000001327, EPlOGLG00000001693, EPlOGLG00000001856, EPlOGLG00000001916, EPlOGLG00000001928, EPlOGLG00000002116, EPlOGLG00000002675, EPlOGLG00000004048, EPlOGLG00000004384, EPlOGLG00000004539, EPlOGLG00000004639, EPlOGLG00000004665, EPlOGLG00000005073, EPlOGLG00000005218, EPlOGLG00000005236, EPlOGLG00000005368, EPlOGLG00000005485, EPlOGLG00000005656, EPlOGLG00000005758, EPlOGLG00000005788,
EPlOGLG00000006388, EPlOGLG00000006628, EPlOGLG00000006717, EPlOGLG00000006953, EPlOGLG00000007123, EPlOGLG00000007253, EPlOGLG00000007508, EPlOGLG00000007853, EPlOGLG00000007866, EPlOGLG00000008224, EPlOGLG00000008276, EPlOGLG00000008609, EPlOGLG00000008654, EPlOGLG00000009045, EPlOGLG00000009155, EPlOGLG00000009309, EPlOGLG00000009319, EPlOGLG00000009573, EPlOGLG00000009688, EPlOGLG00000009842, EPlOGLG00000009953, EPlOGLG00000010049, EPlOGLG00000010574, EPlOGLG00000010777, EPlOGLG00000010875,
EPlOGLG00000010988, EPlOGLG00000011260, EPlOGLG00000011617, EPlOGLG00000011684, EPlOGLG00000012014, EPlOGLG00000012104, EPlOGLG00000012181, EPlOGLG00000012527, EPlOGLG00000012676, EPlOGLG00000012835, EPlOGLG00000013123, EPlOGLG00000013227, EPlOGLG00000013262, EPlOGLG00000013402, EPlOGLG00000013481, EPlOGLG00000013674, EPlOGLG00000013994, EPlOGLG00000014061, EPlOGLG00000014076, EPlOGLG00000014395, EPlOGLG00000014706, EPlOGLG00000014771, EPlOGLG00000014883, EPlOGLG00000015847, EPlOGLG00000016038,
EPlOGLG00000016109, EPlOGLG00000016605, EPlOGLG00000016812, EPlOGLG00000017176, EPlOGLG00000017845, EPlOGLG00000017927, EPlOGLG00000018134, EPlOGLG00000018209, EPlOGLG00000018390, EPlOGLG00000019007, EPlOGLG00000019045, EPlOGLG00000019242, EPlOGLG00000019893, EPlOGLG00000019965, EPlOGLG00000020076, EPlOGLG00000020163, EPlOGLG00000020237, EPlOGLG00000020745, EPlOGLG00000020930, EPlOGLG00000021028, EPlOGLG00000021157, EPlOGLG00000021279, EPlOGLG00000021342, EPlOGLG00000021355, EPlOGLG00000021593,
EPlOGLG00000021675, EPlOGLG00000022706, EPlOGLG00000022766, EPlOGLG00000022858, EPlOGLG00000022974, EPlOGLG00000023504, EPlOGLG00000024101, EPlOGLG00000024440, EPlOGLG00000024723, EPlOGLG00000025022, EPlOGLG00000025186, EPlOGLG00000025229, EPlOGLG00000025287, EPlOGLG00000025484, EPlOGLG00000025507, EPlOGLG00000026262, EPlOGLG00000026547, EPlOGLG00000026923, EPlOGLG00000026944, EPlOGLG00000027009, EPlOGLG00000027276, EPlOGLG00000027417, EPlOGLG00000027419, EPlOGLG00000027454, EPlOGLG00000028208,
EPlOGLG00000028595, EPlOGLG00000028835, EPlOGLG00000028936, EPlOGLG00000029280, EPlOGLG00000029750, EPlOGLG00000030088, EPlOGLG00000030444, EPlOGLG00000030777, EPlOGLG00000031138, EPlOGLG00000031453, EPlOGLG00000031500, EPlOGLG00000031916, EPlOGLG00000031989, EPlOGLG00000032053, EPlOGLG00000032205, EPlOGLG00000032206, EPlOGLG00000032221, EPlOGLG00000032227, EPlOGLG00000032237, EPlOGLG00000032238, EPlOGLG00000032255, EPlOGLG00000032274, EPlOGLG00000032326, EPlOGLG00000032995, EPlOGLG00000033291,
EPlOGLG00000033383, EPlOGLG00000033440, EPlOGLG00000033968, EPlOGLG00000033969, EPlOGLG00000034420, EPlOGLG00000034562, EPlOGLG00000034727, EPlOGLG00000034739, EPlOGLG00000034848, EPlOGLG00000034937, EPlOGLG00000035209, EPlOGLG00000035214, EPlOGLG00000035360, EPlOGLG00000035674, EPlOGLG00000035785, EPlOGLG00000036042, EPlOGLG00000036142, EPlOGLG00000036156, EPlOGLG00000036567, EPlOGLG00000036731, EPlOGLG00000036935, EPlOGLG00000037396, EPlOGLG00000037647, EPlOGLG00000037689, EPlOGLG00000037722,
EPlOGLG00000037892, EPlOGLG00000038028, EPlOGLG00000038312, EPlOGLG00000038576, EPlOGLG00000038710, EPlOGLG00000038879, EPlOGLG00000039284, EPlOGLG00000039389, EPlOGLG00000039397, EPlOGLG00000039425, EPlOGLG00000039426, EPlOGLG00000039428, EPlOGLG00000039430, EPlOGLG00000039431, EPlOGLG00000039433, EPlOGLG00000039435, EPlOGLG00000039437, EPlOGLG00000039440, EPlOGLG00000039441, EPlOGLG00000039445, EPlOGLG00000039446, EPlOGLG00000039451, EPlOGLG00000039453, EPlOGLG00000039458, EPlOGLG00000039463,
EPlOGLG00000039484, EPlOGLG00000039760, EPlOGLG00000039842, EPlOGLG00000039911, EPlOGLG00000040433, EPlOGLG00000040501, EPlOGLG00000040854, EPlOGLG00000041042, EPlOGLG00000041074, ORGLA01G0022200, ORGLA01G0107400, ORGLA01G0129600, ORGLA01G0145400, ORGLA01G0147800, ORGLA01G0149500, ORGLA01G0176500, ORGLA01G0176700, ORGLA01G0185500, ORGLA01G0185900, ORGLA01G0186000, ORGLA01G0221200, ORGLA01G0229500, ORGLA01G0260900, ORGLA01G0263400, ORGLA01G0292100,
ORGLA01G0293700, ORGLA01G0348400, ORGLA01G0356200, ORGLA01G0368900, ORGLA01G0387600, ORGLA01G0388800, ORGLA01G0392100, ORGLA01G0392400, ORGLA01G0393000, ORGLA01G0412900, ORGLA02G0006700, ORGLA02G0026500, ORGLA02G0071700, ORGLA02G0075800, ORGLA02G0081600, ORGLA02G0092100, ORGLA02G0095800, ORGLA02G0102100, ORGLA02G0112300, ORGLA02G0127000, ORGLA02G0143900, ORGLA02G0154400, ORGLA02G0167100, ORGLA02G0208600, ORGLA02G0212400,
ORGLA02G0228100, ORGLA02G0264500, ORGLA02G0305700, ORGLA02G0344500, ORGLA02G0347800, ORGLA02G0350000, ORGLA03G0038900, ORGLA03G0095700, ORGLA03G0119100, ORGLA03G0137700, ORGLA03G0148200, ORGLA03G0161500, ORGLA03G0171500, ORGLA03G0182700, ORGLA03G0195200, ORGLA03G0215000, ORGLA03G0255100, ORGLA03G0280400, ORGLA03G0345900, ORGLA03G0353000, ORGLA03G0393200, ORGLA03G0413900, ORGLA04G0063100, ORGLA04G0068500, ORGLA04G0068900,
ORGLA04G0077500, ORGLA04G0085100, ORGLA04G0135200, ORGLA04G0141500, ORGLA04G0142200, ORGLA04G0151300, ORGLA04G0157400, ORGLA04G0202900, ORGLA04G0212100, ORGLA04G0214200, ORGLA04G0223000, ORGLA04G0233900, ORGLA04G0243300, ORGLA04G0245200, ORGLA04G0273500, ORGLA05G0016700, ORGLA05G0043500, ORGLA05G0050400, ORGLA05G0054900, ORGLA05G0059000, ORGLA05G0072200, ORGLA05G0076100, ORGLA05G0082000, ORGLA05G0098900, ORGLA05G0129600,
ORGLA05G0149100, ORGLA05G0157600, ORGLA05G0187900, ORGLA05G0189300, ORGLA05G0195000, ORGLA05G0195400, ORGLA05G0204000, ORGLA05G0213600, ORGLA05G0222200, ORGLA05G0222600, ORGLA05G0228300, ORGLA06G0010100, ORGLA06G0017900, ORGLA06G0064400, ORGLA06G0076400, ORGLA06G0106800, ORGLA06G0144200, ORGLA06G0151700, ORGLA06G0169800, ORGLA06G0177700, ORGLA06G0193100, ORGLA06G0202300, ORGLA06G0216400, ORGLA06G0243200, ORGLA06G0279900,
ORGLA06G0283000, ORGLA06G0291700, ORGLA07G0011600, ORGLA07G0019100, ORGLA07G0025400, ORGLA07G0032700, ORGLA07G0035700, ORGLA07G0089100, ORGLA07G0107000, ORGLA07G0110600, ORGLA07G0112800, ORGLA07G0113800, ORGLA07G0128200, ORGLA07G0167800, ORGLA07G0199100, ORGLA07G0212200, ORGLA07G0220800, ORGLA07G0234700, ORGLA07G0256700, ORGLA07G0258800, ORGLA07G0267400, ORGLA08G0013500, ORGLA08G0017300, ORGLA08G0026100, ORGLA08G0031000,
ORGLA08G0031700, ORGLA08G0065400, ORGLA08G0068400, ORGLA08G0068900, ORGLA08G0073400, ORGLA08G0108900, ORGLA08G0109400, ORGLA08G0120900, ORGLA08G0126300, ORGLA08G0154300, ORGLA08G0160500, ORGLA08G0163200, ORGLA08G0181200, ORGLA08G0201900, ORGLA08G0203200, ORGLA08G0218900, ORGLA08G0222300, ORGLA09G0015100, ORGLA09G0052100, ORGLA09G0063000, ORGLA09G0072600, ORGLA09G0075200, ORGLA09G0082200, ORGLA09G0155100, ORGLA09G0160100,
ORGLA09G0167700, ORGLA09G0171100, ORGLA10G0013800, ORGLA10G0014900, ORGLA10G0044000, ORGLA10G0044100, ORGLA10G0058700, ORGLA10G0060000, ORGLA10G0071800, ORGLA10G0079500, ORGLA10G0118600, ORGLA10G0118700, ORGLA10G0121900, ORGLA10G0135700, ORGLA11G0001900, ORGLA11G0037300, ORGLA11G0037400, ORGLA11G0054200, ORGLA11G0057500, ORGLA11G0066400, ORGLA11G0112300, ORGLA11G0129700, ORGLA11G0144000, ORGLA11G0159000, ORGLA11G0165400,
ORGLA11G0166100, ORGLA11G0189900, ORGLA11G0198200, ORGLA11G0205500, ORGLA11G0212100, ORGLA11G0215600, ORGLA11G0215700, ORGLA12G0024700, ORGLA12G0047900, ORGLA12G0049200, ORGLA12G0080000, ORGLA12G0105900, ORGLA12G0112900, ORGLA12G0121900, ORGLA12G0132700, ORGLA12G0137500, ORGLA12G0168500

Regulon: ORGLA01G0392100 targets
